Cellular respiration > oxidative phosphorylation > NADH dehydrogenase complex > non-core modules > alpha subcomplex > component NDUFA2
Allium sativum, MapMan bin assignment (PLAZA 5.0)

Identifier: 2.4.1.4.1.2
Parent bin: Cellular respiration > oxidative phosphorylation > NADH dehydrogenase complex > non-core modules > alpha subcomplex

Genes assigned to this bin (1):
- Asa2G04176
